Coenzyme metabolism > prenylquinone biosynthesis > ubiquinone biosynthesis > hexaprenyldihydroxybenzoate O-methyltransferase (COQ3)
Cucumis sativus, MapMan bin assignment (MapMan store resource 536)

Identifier: 7.8.3.2
Parent bin: Coenzyme metabolism > prenylquinone biosynthesis > ubiquinone biosynthesis

Genes assigned to this bin (1):
- csav3_6g015650
